Molybdopterin biosynthesis in Frigoriglobus tundricola PL17

Genome GCF_013128195.2 (Planctomycetota); 9 of 12 orthologous groups present.

- ModA, ABC-type molybdate transport system, periplasmic component (COG0725): FTUN_RS12050 (WP_171471007.1, 284 aa)
- MoaA, GTP 3',8-cyclase MoaA (COG2896; EC 4.1.99.22): FTUN_RS16535 (WP_227254926.1, 352 aa), FTUN_RS37550 (WP_171475431.1, 764 aa)
  GTP + AH2 + S-adenosyl-L-methionine = (8S)-3',8-cyclo-7,8-dihydroguanosine 5'-triphosphate + 5'-deoxyadenosine + L-methionine + A + H(+)
- MoaC, Molybdenum cofactor biosynthesis enzyme MoaC (COG0315; EC 4.6.1.17): FTUN_RS13830 (WP_171471311.1, 159 aa)
  (8S)-3',8-cyclo-7,8-dihydroguanosine 5'-triphosphate = cyclic pyranopterin phosphate + diphosphate
- MoaE, Molybdopterin synthase catalytic subunit MoaE (COG0314; EC 2.8.1.12): FTUN_RS16525 (WP_171471783.1, 142 aa)
  2 [molybdopterin-synthase sulfur-carrier protein]-C-terminal-Gly-aminoethanethioate + cyclic pyranopterin phosphate + H2O = molybdopterin + 2 [molybdopterin-synthase sulfur-carrier protein]-C-terminal Gly-Gly + 2 H(+)
- MoaD, Molybdopterin synthase sulfur carrier subunit MoaD (COG1977; EC 2.8.1.12): FTUN_RS16520 (WP_171471782.1, 81 aa), FTUN_RS19120 (WP_171472240.1, 90 aa)
  2 [molybdopterin-synthase sulfur-carrier protein]-C-terminal-Gly-aminoethanethioate + cyclic pyranopterin phosphate + H2O = molybdopterin + 2 [molybdopterin-synthase sulfur-carrier protein]-C-terminal Gly-Gly + 2 H(+)
- MobA, Molybdopterin-guanine dinucleotide biosynthesis protein A (COG0746; EC 2.7.7.77): FTUN_RS11225 (WP_171470875.1, 220 aa)
  Mo-molybdopterin + GTP + H(+) = Mo-molybdopterin guanine dinucleotide + diphosphate
- ThiF, Molybdopterin biosynthesis adenylyltransferase (COG0476; EC 2.7.7.80): FTUN_RS19135 (WP_171472243.1, 351 aa), FTUN_RS28750 (WP_171473896.1, 395 aa), FTUN_RS41690 (WP_227254565.1, 322 aa)
  [molybdopterin-synthase sulfur-carrier protein]-C-terminal Gly-Gly + ATP + H(+) = [molybdopterin-synthase sulfur-carrier protein]-C-terminal Gly-Gly-AMP + diphosphate
- MoeA, Molybdopterin Mo-transferase (COG0303; EC 2.10.1.1): FTUN_RS08145 (WP_227254808.1, 430 aa), FTUN_RS20070 (WP_171472413.1, 401 aa)
  adenylyl-molybdopterin + molybdate = Mo-molybdopterin + AMP + H(+)
- MoaB, Molybdopterin adenylyltransferase MoaB/MogA (COG0521; EC 2.7.7.75): FTUN_RS01360 (WP_171469132.1, 173 aa)
  molybdopterin + ATP + H(+) = adenylyl-molybdopterin + diphosphate
Not found in this genome: ModB (COG4149), ModC (COG4148), MobB (COG1763)
